Fatty acid degradation - Aulosira laxa
KEGG pathway alax00071
Organism: Aulosira laxa (Prokaryotes > Bacteria > Cyanobacteriota > Aulosira)
Genes are placed on KEGG's reference pathway by orthology. The organism may not use every step.
Class: Metabolism > Lipid metabolism

[Reactions]
  Hexadecanoic acid <=> Palmitoyl-CoA. ATP + Hexadecanoic acid + CoA <=> AMP + Palmitoyl-CoA + Diphosphate (R01280, EC 6.2.1.3). Catalysed by long-chain-fatty-acid---CoA ligase: NIES50_09150.
  Primary alcohol <=> Aldehyde. Primary alcohol + NAD+ <=> Aldehyde + NADH + H+ (R00623, EC 1.1.1.1). Catalysed by S-(hydroxymethyl)glutathione dehydrogenase / alcohol dehydrogenase: NIES50_22950; acetaldehyde dehydrogenase / alcohol dehydrogenase: NIES50_38320; alcohol dehydrogenase, propanol-preferring: NIES50_57490.
  Aldehyde <=> Fatty acid. Aldehyde + NAD+ + H2O <=> Fatty acid + NADH + H+ (R00631, EC 1.2.1.3). Catalysed by aldehyde dehydrogenase (NAD+): NIES50_19680, NIES50_44550.

[Modules complete in this genome]
  beta-Oxidation, acyl-CoA synthesis (M00086)
